L-threonine biosynthesis in Neospora caninum

Class: Amino-acid biosynthesis. Proteins placed by automatic annotation (unreviewed entries).

Sub-pathway: L-threonine from L-aspartate
Step 1 of 5: aspartate kinase (EC 2.7.2.4). Genes: NCLIV_045940 (F0VLN4)
  L-aspartate + ATP = 4-phospho-L-aspartate + ADP [RHEA:23776]
